Organism: Runella slithyformis DSM 19594. Proteins placed by automatic annotation (unreviewed entries).

Sub-pathway: protoheme from protoporphyrin-IX
Step 1 of 1: protoporphyrin ferrochelatase (EC 4.98.1.1); coproporphyrin ferrochelatase (EC 4.99.1.9). Genes: hemH (Runsl_2329, A0A7U3ZK73)
  heme b + 2 H(+) = protoporphyrin IX + Fe(2+) [RHEA:22584]
  Fe-coproporphyrin III + 2 H(+) = coproporphyrin III + Fe(2+) [RHEA:49572]

Pathway: protoheme biosynthesis (porphyrin-containing compound metabolism) in Runella slithyformis DSM 19594.
